phenolic malonylglucosides biosynthesis

Organism: Arabidopsis lyrata
Source: AlyrataCyc enzyme list, placed on PMN pathways by enzyme name (computationally predicted pathway/genome database)

Steps:
1. 2-naphthol + UDP-α-D-glucose => 2-naphthol glucoside + UDP + H+ (EC 2.4.1.35; RXN-12696)
   no enzyme is linked to this step in the database
2. 2-naphthol glucoside + malonyl-CoA => 2-naphthol 6'-O-malonylglucoside + coenzyme A (EC 2.3.1; RXN-12695)
   enzyme: 2-naphthol glucoside glucoside 6'-O malonyltransferase, encoded by AL7G51400, AL7G51370, AL5G19700, AL5G19780, AL7G51380, AL7G51390
3. 1-naphthol + UDP-α-D-glucose => 1-naphthol glucoside + UDP + H+ (EC 2.4.1.35; RXN-12698)
   no enzyme is linked to this step in the database
4. 1-naphthol glucoside + malonyl-CoA => 1-naphthol 6'-O-malonylglucoside + coenzyme A (EC 2.3.1; RXN-12697)
   enzyme: 1-naphthol glucoside glucoside 6'-O malonyltransferase, encoded by AL7G51400, AL7G51370, AL5G19700, AL5G19780, AL7G51380, AL7G51390
5. 4-methylumbelliferyl glucoside + malonyl-CoA => 4-methylumbelliferone 6'-O-malonylglucoside + coenzyme A (EC 2.3.1; RXN-12699)
   enzyme: 4-methylumbelliferyl glucoside 6'-O malonyltransferase, encoded by AL7G51400, AL7G51370, AL5G19700, AL5G19780, AL7G51380, AL7G51390

Genes (6): AL7G51400, AL7G51370, AL5G19700, AL5G19780, AL7G51380, AL7G51390

Identifier: PWY-6930
Pathway class: Aromatic Compound Biosynthesis; Metabolic Clusters
Evidence in the reference record: experimental
References: PMID 15860007, 20626660

Summary (from the reference record of this pathway):
General Background Plants must confront many different dangerous xenobiotic compounds in their environments. Often, plant enzymes modify these compounds to change their reactivity and/or subcellular localization in order to render them less toxic [PMID 20626660]. Glycosylation, glutathione conjugation, sulfonylation, and other modifications have been observed in many plant species and their role in detoxification has been compared to xenobiotic modifications that take place in the liver [PMID 7894495]. Sometimes, multiple modifications may be introduced sequentially, such as the glycosylation followed by malonylation depicted in this pathway [PMID 6303788, 1832837, 20626660, 11598135]. About This Pathway Naphthols are phenolic xenobiotic compounds that may be encountered in the soil by plants. Studies on tobacco cultured cells indicate that naphthols are harmful. Not surprisingly, tobacco, as well as several other plant species, including Arabidopsis thaliana, Medicago truncatula, and Oryza sativa (rice) modify naphthols forming compounds such as 2-naphthol 6'-O-malonylglucoside [PMID 15860007, 20626660]. In this pathway, glucosyl moieties are first introduced by glucosyltransferases. When plants are grown in liquid media, glucosylated naphthols are excreted into the solution by some plant species, including Arabidopsis and tobacco [PMID 20626660]. However, malonyltransferases, such as two enzymes identified in Arabidopsis (PMaT1 and PMaT2) and one in tobacco can further modify the glucosylated naphthols to produce malonylated glucosides. In contrast to the glucosides, these doubly modified compounds appear to be retained within plants, presumably within the vacuole [PMID 20626660]. The compounds present in this pathway represent a subset of the products that can be formed by PMaT1 and PMaT2 in vitro. Further work will be required to understand the biologically relevant substrates of these enzymes and to gain a better understanding of how both glycosylation and subsequent malonylation of compounds contribute to plant defense against both xenobiotics and endogenously produced harmful compounds [PMID 20626660].
